One subsystem of EMBL GEMs Mycobacterium franklinii CV002, a genome-scale metabolic model of Mycobacterium franklinii CV002: 3 reactions and 2 genes.
The model file names no subsystems; reactions are grouped by the subsystem or pathway that their identifiers have in BiGG, VMH, KEGG or MetaCyc, so a group may be only a fragment of its pathway.

reaction | equation | compartment | EC | gene rule | PMID
Cyanate transport via proton symport | Cyanate [extracellular space] + H+ [extracellular space] → Cyanate [cytosol] + H+ [cytosol] | several | - | WP_078336463.1 | -
3-hydroxycinnamic acid transport via proton symport, reversible | 3-hydroxycinnamic acid [extracellular space] + H+ [extracellular space] ⇌ 3-hydroxycinnamic acid [cytosol] + H+ [cytosol] | several | - | BKG76_RS23720 [WP_070940196_1] | -
3-(3-hydroxyphenyl)propionate transport via proton symport, reversible | 3-(3-hydroxy-phenyl)propionate [extracellular space] + H+ [extracellular space] ⇌ 3-(3-hydroxy-phenyl)propionate [cytosol] + H+ [cytosol] | several | - | BKG76_RS23720 [WP_070940196_1] | -

Genes: WP_078336463.1, BKG76_RS23720

Subsystem: Putative Transporters